Organism: Kaistella treverensis. Proteins placed by automatic annotation (unreviewed entries).

Sub-pathway: L-glutamate from L-proline
Step 2 of 2: L-glutamate gamma-semialdehyde dehydrogenase (EC 1.2.1.88). Genes: SAMN05421638_1550 (A0A1I3M5U1)
  L-glutamate 5-semialdehyde + NAD(+) + H2O = L-glutamate + NADH + 2 H(+) [RHEA:30235]

Pathway: L-proline degradation into L-glutamate (amino-acid degradation) in Kaistella treverensis.
